N-acetylneuraminate degradation in Branchiostoma belcheri

Class: Amino-sugar metabolism. Proteins placed by automatic annotation (unreviewed entries).

Sub-pathway: D-fructose 6-phosphate from N-acetylneuraminate
Step 4 of 5: N-acetylglucosamine-6-phosphate deacetylase (EC 3.5.1.25). Genes: LOC109487809 (A0A6P5ACM1)
  N-acetyl-D-glucosamine 6-phosphate + H2O = D-glucosamine 6-phosphate + acetate [RHEA:22936]

Not placed at a step:
Member: N-acylglucosamine 2-epimerase (EC 5.1.3.8). Genes: LOC109472489 (A0A6P4Z1L6)
  an N-acyl-D-glucosamine = an N-acyl-D-mannosamine [RHEA:19033]
